Polypeptide chain elongation in Pantherophis guttatus

Class: Protein biosynthesis. Proteins placed by automatic annotation (unreviewed entries).

Member: protein-synthesizing GTPase (EC 3.6.5.3). Genes: GFM1 (A0A6P9DH36)
  GTP + H2O = GDP + phosphate + H(+) [RHEA:19669]
